Gut microbiome atlas model msp_0820: One carbon pool by folate
Organism: unclassified Lachnoclostridium (metagenomic species pangenome msp_0820)
14 reactions.
The model file names no subsystems; reactions are grouped by the subsystem or pathway that their identifiers have in BiGG, VMH, KEGG or MetaCyc, so a group may be only a fragment of its pathway.

- NADH + H+ + Dihydrofolate -> NAD + Tetrahydrofolate in the cytosol. 5,6,7,8-Tetrahydrofolate:NAD+ oxidoreductase (EC 1.5.1.3), no gene assigned.
- ATP + Formate + Tetrahydrofolate -> ADP + Phosphate + 10-Formyltetrahydrofolate in the cytosol. Formate:tetrahydrofolate ligase (ADP-forming) (EC 3.5.4.9, 6.3.4.3), no gene assigned.
- H2O + 5-10-Methenyltetrahydrofolate <-> H+ + 10-Formyltetrahydrofolate in the cytosol. 5,10-Methenyltetrahydrofolate 5-hydrolase(decyclizing) (EC 3.5.4.9, 6.3.4.3), no gene assigned.
- 10-Formyltetrahydrofolate + L-Methionyl-tRNA -> H+ + Tetrahydrofolate + N-Formylmethionyl-tRNA in the cytosol. 10-Formyltetrahydrofolate:L-methionyl-tRNA N-formyltransferase (EC 2.1.2.9), no gene assigned.
- 2 NADP + Tetrahydrofolate -> 2 NADPH + 2 H+ + Folate in the cytosol. dihydrofolate reductase (EC 1.5.1.3), no gene assigned.
- 2 NAD + Tetrahydrofolate <-> 2 NADH + 2 H+ + Folate in the cytosol. 5,6,7,8-Tetrahydrofolate:NAD+ oxidoreductase (EC 1.5.1.3), no gene assigned.
- NADPH + H+ + Dihydrofolate -> NADP + Tetrahydrofolate in the cytosol. 5,6,7,8-Tetrahydrofolate:NADP+ oxidoreductase (EC 1.5.1.3), no gene assigned.
- NADP + 5-10-Methylenetetrahydrofolate <-> NADPH + 5-10-Methenyltetrahydrofolate in the cytosol. 5,10-methylenetetrahydrofolate:NADP+ oxidoreductase (EC 1.5.1.5), no gene assigned.
- H2O + 5-10-Methenyltetrahydrofolate + GAR -> 2 H+ + Tetrahydrofolate + N-Formyl-GAR in the cytosol. rxn03005 (EC 2.1.2.2), no gene assigned.
- NADPH + H+ + 5-10-Methylenetetrahydrofolate -> NADP + 5-Methyltetrahydrofolate in the cytosol. 5-methyltetrahydrofolate:NADP+ oxidoreductase (EC 1.5.1.20, 1.7.99.5), no gene assigned.
- NAD + Dihydrofolate -> NADH + H+ + Folate in the cytosol. Dihydrofolate:NAD+ oxidoreductase (EC 1.5.1.3), no gene assigned.
- NADP + Dihydrofolate -> NADPH + H+ + Folate in the cytosol. Dihydrofolate:NADP+ oxidoreductase (EC 1.5.1.3), no gene assigned.
- ATP + 5-Formyltetrahydrofolate -> ADP + Phosphate + 5-10-Methenyltetrahydrofolate in the cytosol. 5-Formyltetrahydrofolate cyclo-ligase (ADP-forming) (EC 6.3.3.2), no gene assigned.
- NADH + H+ + 5-10-Methylenetetrahydrofolate -> NAD + 5-Methyltetrahydrofolate in the cytosol. 5-methyltetrahydrofolate:NAD+ oxidoreductase (EC 1.5.1.20), no gene assigned.